One subsystem of EMBL GEMs Trichococcus pasteurii DSM 2381, a genome-scale metabolic model of Trichococcus pasteurii DSM 2381: 3 reactions.
The model file names no subsystems; reactions are grouped by the subsystem or pathway that their identifiers have in BiGG, VMH, KEGG or MetaCyc, so a group may be only a fragment of its pathway.

reaction | equation | compartment | EC | gene rule | PMID
FAO10 | ATP + 9 CoA + 7 FAD + 8 H2O + 8 NAD+ + Octadecenoate (n-C18:1) → 9 Acetyl-CoA + AMP + 7 FADH2 + 8 H+ + 8 NADH + Diphosphate | cytosol | - | - | -
Fatty acid oxidation (octadecanoate) | ATP + 9 CoA + 8 FAD + 8 H2O + 8 NAD+ + Octadecanoate (n-C18:0) → 9 Acetyl-CoA + AMP + 8 FADH2 + 8 H+ + 8 NADH + Diphosphate | cytosol | - | - | -
PLCD | H2O + Phosphatidyl 1D myo inositol → 1,2-Diacyl-sn-glycerol (dihexadecanoyl, n-C16:0) + H+ + 1D-myo-Inositol 1-phosphate | cytosol | - | - | -

Subsystem: Fatty Acid Metabolism